Organism: Setaria viridis
Source: MapMan bin assignment (PLAZA 5.0)

Genes assigned to this bin (2):
- LOC117845199
- LOC117864299

MapMan bin: Photosynthesis > photorespiration > phosphoglycolate phosphatase
Identifier: 1.3.1
Parent bin: Photosynthesis > photorespiration
